One subsystem of EMBL GEMs Castellaniella caeni NBRC 101664, a genome-scale metabolic model of Castellaniella caeni NBRC 101664: 144 reactions and 123 genes.
The model file names no subsystems; reactions are grouped by the subsystem or pathway that their identifiers have in BiGG, VMH, KEGG or MetaCyc, so a group may be only a fragment of its pathway.

1. 4-amino-4-deoxychorismate synthase, EC 2.6.1.85
   Chorismate + L-Glutamine → 4-amino-4-deoxychorismate + L-Glutamate  (cytosol)
   Genes: WP_084386532.1 or (WP_084386532.1 and WP_084386815.1)

2. 4-aminobenzoate synthase, EC 4.1.3.38
   4-amino-4-deoxychorismate → 4-Aminobenzoate + H+ + Pyruvate  (cytosol)
   Genes: WP_066456887.1 or WP_084386532.1

3. Dihydropteroate synthase, EC 2.5.1.15
   4-Aminobenzoate + 6-hydroxymethyl-dihydropterin pyrophosphate → Dihydropteroate + Diphosphate  (cytosol)
   Genes: WP_066459128.1

4. Dihydrofolate synthase, EC 6.3.2.17
   ATP + Dihydropteroate + L-Glutamate → ADP + 7,8-Dihydrofolate + H+ + Phosphate  (cytosol)
   Genes: WP_066455890.1

5. Dihydrofolate reductase, EC 1.5.1.3
   7,8-Dihydrofolate + H+ + NADPH ⇌ NADP+ + 5,6,7,8-Tetrahydrofolate  (cytosol)
   Genes: WP_066457161.1

6. 1-deoxy-D-xylulose 5-phosphate synthase, EC 2.2.1.7
   Glyceraldehyde 3-phosphate + H+ + Pyruvate → CO2 + 1-deoxy-D-xylulose 5-phosphate  (cytosol)
   Genes: WP_066456561.1

7. 1-deoxy-D-xylulose reductoisomerase, EC 1.1.1.267
   1-deoxy-D-xylulose 5-phosphate + H+ + NADPH → 2-C-methyl-D-erythritol 4-phosphate + NADP+  (cytosol)
   Genes: WP_066455607.1

8. 2-C-methyl-D-erythritol 4-phosphate cytidylyltransferase, EC 2.7.7.60
   2-C-methyl-D-erythritol 4-phosphate + CTP + H+ → 4-(cytidine 5'-diphospho)-2-C-methyl-D-erythritol + Diphosphate  (cytosol)
   Genes: WP_066457100.1 or WP_066458924.1

9. 4-(cytidine 5'-diphospho)-2-C-methyl-D-erythritol kinase, EC 2.7.1.148
   4-(cytidine 5'-diphospho)-2-C-methyl-D-erythritol + ATP → 2-phospho-4-(cytidine 5'-diphospho)-2-C-methyl-D-erythritol + ADP + H+  (cytosol)
   Genes: WP_084386744.1

10. 2-C-methyl-D-erythritol 2,4-cyclodiphosphate synthase, EC 4.6.1.12
   2-phospho-4-(cytidine 5'-diphospho)-2-C-methyl-D-erythritol → 2-C-methyl-D-erythritol 2,4-cyclodiphosphate + CMP  (cytosol)
   Genes: WP_066458940.1

11. 2C-methyl-D-erythritol 2,4 cyclodiphosphate dehydratase
   2-C-methyl-D-erythritol 2,4-cyclodiphosphate + NADH → 1-hydroxy-2-methyl-2-(E)-butenyl 4-diphosphate + H2O + NAD+  (cytosol)
   Genes: WP_066452864.1

12. 1-hydroxy-2-methyl-2-(E)-butenyl 4-diphosphate reductase (dmpp), EC 1.17.1.2
   H+ + 1-hydroxy-2-methyl-2-(E)-butenyl 4-diphosphate + NADH → Dimethylallyl diphosphate + H2O + NAD+  (cytosol)
   Genes: WP_066453314.1 or WP_066453890.1

13. Dimethylallyltranstransferase, EC 2.5.1.1
   Dimethylallyl diphosphate + Isopentenyl diphosphate → Geranyl diphosphate + Diphosphate  (cytosol)
   Genes: WP_066456402.1

14. Geranyltranstransferase, EC 2.5.1.10
   Geranyl diphosphate + Isopentenyl diphosphate → Farnesyl diphosphate + Diphosphate  (cytosol)
   Genes: WP_066456351.1 or WP_066456402.1

15. Heme O synthase, EC 2.5.1.-
   Farnesyl diphosphate + H2O + Protoheme → Heme O + Diphosphate  (cytosol)
   Genes: WP_066457530.1

16. Octaprenyl pyrophosphate synthase, EC 2.5.1.90
   Farnesyl diphosphate + 5 Isopentenyl diphosphate → All-trans-Octaprenyl diphosphate + 5 Diphosphate  (cytosol)
   Genes: WP_084386614.1

17. 1,4-dihydroxy-2-naphthoate octaprenyltransferase
   1,4-Dihydroxy-2-naphthoate + All-trans-Octaprenyl diphosphate → 2-Demethylmenaquinone 8 + CO2 + H+ + Diphosphate  (cytosol)

18. S-adenosylmethione:2-demethylmenaquinone methyltransferase
   2-Demethylmenaquinone 8 + S-Adenosyl-L-methionine → S-Adenosyl-L-homocysteine + H+ + Menaquinone 8  (cytosol)
   Genes: WP_066456832.1

19. L-aspartate oxidase
   L-Aspartate + Menaquinone 8 → H+ + Iminoaspartate + Menaquinol 8  (cytosol)
   Genes: WP_066457003.1

20. Quinolinate synthase, EC 2.5.1.72
   Dihydroxyacetone phosphate + Iminoaspartate → 2 H2O + Phosphate + Quinolinate  (cytosol)
   Genes: WP_066456998.1

21. Nicotinate-nucleotide diphosphorylase (carboxylating), EC 2.4.2.19
   2 H+ + 5-Phospho-alpha-D-ribose 1-diphosphate + Quinolinate → CO2 + Nicotinate D-ribonucleotide + Diphosphate  (cytosol)
   Genes: WP_066457000.1

22. Hydroxybenzoate octaprenyltransferase, EC 2.5.1.39
   4-Hydroxybenzoate + All-trans-Octaprenyl diphosphate → 3-Octaprenyl-4-hydroxybenzoate + Diphosphate  (cytosol)
   Genes: WP_084386661.1

23. Octaprenyl-hydroxybenzoate decarboxylase, EC 4.1.1.98
   3-Octaprenyl-4-hydroxybenzoate + H+ → 2-Octaprenylphenol + CO2  (cytosol)
   Genes: WP_066459533.1 or WP_066459581.1 or (WP_066459533.1 and WP_066459581.1)

24. 2-Octaprenylphenol hydroxylase
   2-Octaprenylphenol + 0.5 O2 → 2-Octaprenyl-6-hydroxyphenol  (cytosol)
   Genes: WP_066456758.1

25. Undecaprenyl diphosphate synthase, EC 2.5.1, 2.5.1.31, 2.5.1.
   Farnesyl diphosphate + 8 Isopentenyl diphosphate → 8 Diphosphate + Undecaprenyl diphosphate  (cytosol)
   Genes: WP_066455888.1

26. Isopentenyl-diphosphate D-isomerase, EC 5.3.3.2
   Isopentenyl diphosphate ⇌ Dimethylallyl diphosphate  (cytosol)
   Genes: WP_066457510.1

27. 1-hydroxy-2-methyl-2-(E)-butenyl 4-diphosphate reductase (ipdp), EC 1.17.1.2
   H+ + 1-hydroxy-2-methyl-2-(E)-butenyl 4-diphosphate + NADH → H2O + Isopentenyl diphosphate + NAD+  (cytosol)
   Genes: WP_066453314.1 or WP_066453890.1

28. Pyridoxine 5'-phosphate synthase
   1-deoxy-D-xylulose 5-phosphate + NAD+ + O-Phospho-4-hydroxy-L-threonine → CO2 + H+ + 2 H2O + NADH + Pyridoxine 5'-phosphate + Phosphate  (cytosol)
   Genes: WP_066455667.1 and WP_066456382.1

29. Pyridoxine 5'-phosphate oxidase, EC 1.4.3.5
   O2 + Pyridoxine 5'-phosphate → Hydrogen peroxide + Pyridoxal 5'-phosphate  (cytosol)
   Genes: WP_066452558.1 or WP_066453407.1

30. D-alanine transaminase
   D-Alanine + Pyridoxal 5'-phosphate → Pyridoxamine 5'-phosphate + Pyruvate  (cytosol)
   Genes: WP_066459354.1

31. Hypothetical enyme, EC 3.1.3.74
   H2O + Pyridoxamine 5'-phosphate → Phosphate + Pyridoxamine  (cytosol)

32. Pyridoxamine 5'-phosphate oxidase, EC 1.4.3.5
   H2O + O2 + Pyridoxamine 5'-phosphate → Hydrogen peroxide + Ammonium + Pyridoxal 5'-phosphate  (cytosol)
   Genes: WP_066452558.1 or WP_066453407.1

33. Alanine transaminase
   L-Alanine + Pyridoxal 5'-phosphate → Pyridoxamine 5'-phosphate + Pyruvate  (cytosol)
   Genes: WP_066459354.1

34. Thiazole phosphate synthesis
   ATP + L-Cysteine + 1-deoxy-D-xylulose 5-phosphate + L-Tyrosine → 4-Methyl-5-(2-phosphoethyl)-thiazole + L-Alanine + AMP + CO2 + H+ + H2O + Diphosphate + 4-Hydroxy-benzyl alcohol  (cytosol)
   Genes: WP_066457729.1 or WP_066458604.1

35. Thiamine-phosphate diphosphorylase, EC 2.5.1.3
   2-Methyl-4-amino-5-hydroxymethylpyrimidine diphosphate + 4-Methyl-5-(2-phosphoethyl)-thiazole + H+ → Diphosphate + Thiamin monophosphate  (cytosol)
   Genes: WP_066454997.1

36. Thiamine-phosphate kinase, EC 2.7.4.16
   ATP + Thiamin monophosphate → ADP + Thiamine diphosphate  (cytosol)
   Genes: WP_066458604.1

37. Acidphosphatase, EC 3.1.3.2
   2 H2O + Thiamine diphosphate → H+ + 2 Phosphate + Thiamin  (cytosol)

38. Thiazole phosphate synthesis
   ATP + Dehydroglycine + 1-deoxy-D-xylulose 5-phosphate + H+ + IscS with bound sulfur + NADPH → 4-Methyl-5-(2-phosphoethyl)-thiazole + AMP + CO2 + 2 H2O + IscS sulfur acceptor protein + NADP+ + Diphosphate  (cytosol)

39. ISC Cysteine desulfuration
   L-Cysteine + IscS sulfur acceptor protein → L-Alanine + IscS with bound sulfur  (cytosol)
   Genes: WP_066452685.1

40. ISC [2Fe-2S] regeneration
   [2Fe-1S] desulfurated iron-sulfur cluster + IscS with bound sulfur + IscU scaffold protein → 4 H+ + IscS sulfur acceptor protein + IscU with bound [2Fe-2S] cluster  (cytosol)
   Genes: WP_066452683.1 and WP_066452685.1

41. ISC [2Fe-2S] Synthesis II
   FADH2 + 2 Fe2+ + 2 IscS with bound sulfur + IscU with bound [2Fe-2S] cluster → FAD + 6 H+ + 2 IscS sulfur acceptor protein + IscU with two bound [2Fe-2S] clusters  (cytosol)

42. ISC [4Fe-4S] Reduction
   FADH2 + 2 H+ + IscU with two bound [2Fe-2S] clusters → FAD + IscU with bound [4Fe-4S] cluster  (cytosol)
   Genes: WP_066452683.1

43. ISC [4Fe-4S] Transfer
   4 H+ + IscU with bound [4Fe-4S] cluster → [4Fe-4S] iron-sulfur cluster + IscU scaffold protein  (cytosol)
   Genes: WP_066452679.1 and WP_066452683.1

44. Iron-sulfur cluster damage (peroxide, spontaneous)
   2 [4Fe-4S] iron-sulfur cluster + 2 H+ + Hydrogen peroxide → 2 [3Fe-4S] damaged iron-sulfur cluster + 2 Fe3+ + 2 H2O  (cytosol)
   Genes: none (spontaneous)

45. Iron-sulfur cluster repair
   [3Fe-4S] damaged iron-sulfur cluster + Fe2+ → [4Fe-4S] iron-sulfur cluster  (cytosol)
   Genes: WP_084386405.1

46. Lipoate synthase
   [4Fe-4S] iron-sulfur cluster + 2 S-Adenosyl-L-methionine + H+ + NAD+ + Octanoate (protein bound) → [2Fe-2S] iron-sulfur cluster + 2 5'-Deoxyadenosine + 2 Fe2+ + Lipoate (protein bound) + 2 L-Methionine + NADH  (cytosol)
   Genes: WP_066453255.1

47. Biotin synthase
   [2Fe-2S] iron-sulfur cluster + S-Adenosyl-L-methionine + Dethiobiotin → [2Fe-1S] desulfurated iron-sulfur cluster + Biotin + 5'-Deoxyadenosine + H+ + L-Methionine  (cytosol)
   Genes: WP_084386758.1

48. Biotin synthase, EC 2.8.1.6
   Dethiobiotin + 2 Sulfur ⇌ Biotin + Hydrogen sulfide  (cytosol)

49. 5'-deoxyadenosine nuclosidase
   5'-Deoxyadenosine + H2O → 5'-deoxyribose + Adenine  (cytosol)

50. Ferrochelatase, EC 4.99.1.1
   Fe2+ + Protoporphyrin → 2 H+ + Protoheme  (cytosol)
   Genes: WP_066455213.1

51. Sirohydrochlorin ferrochelatase, EC 4.99.1.4
   Fe2+ + Sirohydrochlorin → 3 H+ + Siroheme  (cytosol)
   Genes: WP_066459175.1

52. ISC [2Fe-2S] Transfer
   4 H+ + IscU with bound [2Fe-2S] cluster → [2Fe-2S] iron-sulfur cluster + IscU scaffold protein  (cytosol)
   Genes: WP_066452679.1 and WP_066452683.1

53. MoaD sulfuration (nadh, assumed)
   IscS with bound sulfur + MoaD Protein with bound AMP + NADH → AMP + IscS sulfur acceptor protein + MoaD Protein with thiocarboxylate + NAD+  (cytosol)

54. Molybdopterin synthase
   Cyclic pyranopterin monophosphate + Cu2+ + 2 MoaD Protein with thiocarboxylate → 5 H+ + 2 MoaD Protein with carboxylate + Molybdopterin  (cytosol)

55. Molybdopterin synthase sulfurylase
   ATP + H+ + MoaD Protein with carboxylate → MoaD Protein with bound AMP + Diphosphate  (cytosol)
   Genes: WP_066456656.1 or WP_084386349.1

56. Molybdopterin adenylyltransferase, EC 2.7.7.75
   ATP + H+ + Molybdopterin → Adenylated molybdopterin + Diphosphate  (cytosol)
   Genes: WP_066459270.1 or WP_084386352.1

57. Bis-molybdenum cofactor synthase
   Molybdenum cofactor + Adenylated molybdopterin → AMP + Bis-molybdenum cofactor + Cu2+  (cytosol)
   Genes: WP_066459272.1

58. Bis-molybdopterin guanine dinucleotide synthase (single GDP)
   Bis-molybdenum cofactor + GTP + H+ → Bis-molybdopterin mono-guanine dinucleotide + Diphosphate  (cytosol)
   Genes: WP_066459180.1 or WP_066459274.1

59. Bis-molybdopterin guanine dinucleotide synthase
   Bis-molybdopterin mono-guanine dinucleotide + GTP + H+ → Bis-molybdopterin guanine dinucleotide + Diphosphate  (cytosol)
   Genes: WP_066459180.1 or WP_066459274.1

60. Molybdenum cofactor synthase
   2 H+ + Molybdate + Adenylated molybdopterin → AMP + Cu2+ + H2O + Molybdenum cofactor  (cytosol)
   Genes: WP_066459272.1

61. Gamma-glutamylcysteine synthetase, EC 6.3.2.2
   ATP + L-Cysteine + L-Glutamate → ADP + Gamma-L-Glutamyl-L-cysteine + H+ + Phosphate  (cytosol)
   Genes: WP_066454882.1

62. Glutathione synthetase, EC 6.3.2.3
   ATP + Gamma-L-Glutamyl-L-cysteine + Glycine → ADP + Reduced glutathione + H+ + Phosphate  (cytosol)
   Genes: WP_066452815.1

63. Formaldehyde glutathione ligase (spontaneous), EC 4.4.1.22
   Formaldehyde + Reduced glutathione ⇌ Hydroxymethylglutathione  (cytosol)
   Genes: none (spontaneous)

64. Formaldehyde dehydrogenase, EC 1.1.1, 1.1.1.284
   Hydroxymethylglutathione + NAD+ ⇌ S-Formylglutathione + H+ + NADH  (cytosol)
   Genes: WP_066457645.1

65. S-Formylglutathione hydralase, EC 3.1.2.12
   S-Formylglutathione + H2O → Formate + Reduced glutathione + H+  (cytosol)
   Genes: WP_066457819.1

66. Glutathione oxidoreductase, EC 1.8.1.7
   Oxidized glutathione + H+ + NADPH ⇌ 2 Reduced glutathione + NADP+  (cytosol)
   Genes: WP_066455654.1

67. Glutamyl-tRNA synthetase, EC 6.1.1.24
   ATP + L-Glutamate + TRNA (Glu) → AMP + L-Glutamyl-tRNA(Glu) + Diphosphate  (cytosol)
   Genes: WP_066455063.1

68. Glutamyl-tRNA reductase, EC 1.2.1.70
   L-Glutamyl-tRNA(Glu) + H+ + NADPH → L-Glutamate 1-semialdehyde + NADP+ + TRNA (Glu)  (cytosol)
   Genes: WP_066459525.1

69. Glutamate-1-semialdehyde aminotransferase, EC 5.4.3.8
   L-Glutamate 1-semialdehyde ⇌ 5-Amino-4-oxopentanoate  (cytosol)
   Genes: WP_066454994.1 or WP_084386624.1

70. Porphobilinogen synthase, EC 4.2.1.24
   2 5-Amino-4-oxopentanoate → H+ + 2 H2O + Porphobilinogen  (cytosol)
   Genes: WP_066458722.1

71. Hydroxymethylbilane synthase, EC 4.3.1.8
   H2O + 4 Porphobilinogen → Hydroxymethylbilane + 4 Ammonium  (cytosol)
   Genes: WP_066455753.1

72. Uroporphyrinogen-III synthase, EC 4.2.1.75
   Hydroxymethylbilane → H2O + Uroporphyrinogen III  (cytosol)
   Genes: WP_066455750.1

73. Uroporphyrinogen methyltransferase, EC 2.1.1.107
   2 S-Adenosyl-L-methionine + Uroporphyrinogen III → 2 S-Adenosyl-L-homocysteine + Dihydrosirohydrochlorin + H+  (cytosol)
   Genes: WP_066459175.1 or WP_084386552.1

74. Sirohydrochlorin dehydrogenase (NAD), EC 1.3.1.76
   Dihydrosirohydrochlorin + NAD+ → H+ + NADH + Sirohydrochlorin  (cytosol)
   Genes: WP_066459175.1

75. Uroporphyrinogen decarboxylase (uroporphyrinogen III), EC 4.1.1.37
   4 H+ + Uroporphyrinogen III → 4 CO2 + Coproporphyrinogen III  (cytosol)
   Genes: WP_066455155.1

76. Coproporphyrinogen oxidase (O2 required), EC 1.3.3.3
   Coproporphyrinogen III + 2 H+ + O2 → 2 CO2 + 2 H2O + Protoporphyrinogen IX  (cytosol)
   Genes: WP_066452896.1

77. Protoporphyrinogen oxidase (aerobic), EC 1.3.3.4
   1.5 O2 + Protoporphyrinogen IX → 3 H2O + Protoporphyrin  (cytosol)
   Genes: WP_066453354.1 or WP_066459529.1

78. Oxygen Independent coproporphyrinogen-III oxidase, EC 1.3.99.22
   2 S-Adenosyl-L-methionine + Coproporphyrinogen III → 2 CO2 + 2 5'-Deoxyadenosine + 2 L-Methionine + Protoporphyrinogen IX  (cytosol)
   Genes: WP_066459366.1 or WP_084386729.1

79. O-Phospho-4-hydroxy-L-threonine:2-oxoglutarate aminotransferase, EC 2.6.1.52
   L-Glutamate + 2-Oxo-3-hydroxy-4-phosphobutanoate ⇌ 2-Oxoglutarate + O-Phospho-4-hydroxy-L-threonine  (cytosol)
   Genes: WP_066453905.1

80. S-adenosylmethione:2-demthylmenaquinole methyltransferase (menaquinone 8), EC 2.1.1.163
   2-Demethylmenaquinol 8 + S-Adenosyl-L-methionine → S-Adenosyl-L-homocysteine + H+ + Menaquinol 8  (cytosol)
   Genes: WP_066456832.1

81. 4-amino-2-methyl-5-phosphomethylpyrimidine synthetase
   5-amino-1-(5-phospho-D-ribosyl)imidazole + H2O → 4-Amino-2-methyl-5-phosphomethylpyrimidine + 2 Formate + 4 H+  (cytosol)
   Genes: WP_066454936.1

82. Phosphomethylpyrimidine kinase, EC 2.7.4.7
   4-Amino-2-methyl-5-phosphomethylpyrimidine + ATP → 2-Methyl-4-amino-5-hydroxymethylpyrimidine diphosphate + ADP  (cytosol)
   Genes: WP_066454997.1 or WP_066455170.1 or WP_066456766.1

83. 4-amino-2-methyl-5-phosphomethylpyrimidine synthetase
   5-amino-1-(5-phospho-D-ribosyl)imidazole + H2O + NAD+ → 4-Amino-2-methyl-5-phosphomethylpyrimidine + 2 Formate + 3 H+ + NADH  (cytosol)
   Genes: WP_066454936.1

84. Aspartate 1-decarboxylase, EC 4.1.1.15
   L-Aspartate + H+ → Beta-Alanine + CO2  (cytosol)
   Genes: WP_066454369.1

85. Pantothenate synthase, EC 6.3.2.1
   Beta-Alanine + ATP + (R)-Pantoate → AMP + H+ + (R)-Pantothenate + Diphosphate  (cytosol)
   Genes: WP_066456796.1

86. Pantothenate kinase, EC 2.7.1.33
   ATP + (R)-Pantothenate → D-4'-Phosphopantothenate + ADP + H+  (cytosol)

87. Phosphopantothenate-cysteine ligase, EC 6.3.2.5
   D-4'-Phosphopantothenate + CTP + L-Cysteine → N-((R)-4-Phosphopantothenoyl)-L-cysteine + CMP + H+ + Diphosphate  (cytosol)
   Genes: WP_066455851.1

88. Phosphopantothenoylcysteine decarboxylase, EC 4.1.1.36
   N-((R)-4-Phosphopantothenoyl)-L-cysteine + H+ → CO2 + Pantetheine 4'-phosphate  (cytosol)
   Genes: WP_066455851.1

89. Pantetheine-phosphate adenylyltransferase, EC 2.7.7.3
   ATP + H+ + Pantetheine 4'-phosphate → Dephospho-CoA + Diphosphate  (cytosol)
   Genes: WP_066458624.1

90. Dephospho-CoA kinase, EC 2.7.1.24
   ATP + Dephospho-CoA → ADP + CoA + H+  (cytosol)
   Genes: WP_066456845.1

91. L-aspartate oxidase
   L-Aspartate + Ubiquinone-8 → H+ + Iminoaspartate + Ubiquinol-8  (cytosol)
   Genes: WP_066457003.1

92. L-aspartate oxidase, EC 1.5.99
   L-Aspartate + Fumarate → H+ + Iminoaspartate + Succinate  (cytosol)
   Genes: WP_066457003.1

93. L-aspartate oxidase, EC 1.4.3.16
   L-Aspartate + O2 → H+ + Hydrogen peroxide + Iminoaspartate  (cytosol)
   Genes: WP_066457003.1

94. Biotin synthase (ala-L producing)
   L-Cysteine + Dethiobiotin → L-Alanine + Biotin + 2 H+  (cytosol)
   Genes: WP_084386758.1

95. Biotin synthase, EC 2.8.1.6
   S-Adenosyl-L-methionine + Dethiobiotin + Sulfur → Biotin + 5'-Deoxyadenosine + H+ + L-Methionine  (cytosol)
   Genes: WP_084386758.1

96. Cyclic pyranopterin monophosphate synthase, EC 4.1.99.18
   GTP + H2O → Cyclic pyranopterin monophosphate + Diphosphate  (cytosol)
   Genes: WP_066459264.1 and WP_066459276.1

97. 3,4-Dihydroxy-2-butanone-4-phosphate synthase, EC 4.1.99.12
   D-Ribulose 5-phosphate → 3,4-dihydroxy-2-butanone 4-phosphate + Formate + H+  (cytosol)
   Genes: WP_066458612.1

98. Riboflavin synthase, EC 2.5.1.78
   4-(1-D-Ribitylamino)-5-aminouracil + 3,4-dihydroxy-2-butanone 4-phosphate → 6,7-Dimethyl-8-(1-D-ribityl)lumazine + 2 H2O + Phosphate  (cytosol)
   Genes: WP_066458609.1 or (WP_066455104.1 and WP_066458609.1)

99. Riboflavin synthase, EC 2.5.1.9
   2 6,7-Dimethyl-8-(1-D-ribityl)lumazine → 4-(1-D-Ribitylamino)-5-aminouracil + Riboflavin  (cytosol)
   Genes: WP_066455104.1 or (WP_066455104.1 and WP_066458609.1)

100. Riboflavin kinase, EC 2.7.1.26
   ATP + Riboflavin → ADP + FMN + H+  (cytosol)
   Genes: WP_066455835.1

101. FMN adenylyltransferase, EC 2.7.7.2
   ATP + FMN + H+ → FAD + Diphosphate  (cytosol)
   Genes: WP_066455835.1

102. FMN reductase, EC 1.5.1.42
   FMN + H+ + NADH → Reduced FMN + NAD+  (cytosol)
   Genes: WP_066457113.1 or WP_066458883.1

103. FMN reductase, EC 1.5.1.39
   FMN + H+ + NADPH → Reduced FMN + NADP+  (cytosol)
   Genes: WP_066457113.1

104. 1,4-dihydroxy-2-napthoyl-CoA synthase
   H+ + O-Succinylbenzoyl-CoA → 1,4-dihydroxy-2-napthoyl-CoA + H2O  (cytosol)

105. 1,4-dihydroxy-2-napthoyl-CoA thioesterase
   1,4-dihydroxy-2-napthoyl-CoA + H2O → CoA + 1,4-Dihydroxy-2-naphthoate + H+  (cytosol)
   Genes: WP_066458526.1

106. Erythrose 4-phosphate dehydrogenase, EC 1.2.1.72
   D-Erythrose 4-phosphate + H2O + NAD+ ⇌ 4-Phospho-D-erythronate + 2 H+ + NADH  (cytosol)
   Genes: WP_066457024.1

107. Erythronate 4-phosphate (4per) dehydrogenase, EC 1.1.1.290
   4-Phospho-D-erythronate + NAD+ ⇌ H+ + NADH + 2-Oxo-3-hydroxy-4-phosphobutanoate  (cytosol)

108. FAD reductase, EC 1.5.1.45
   FAD + H+ + NADH → FADH2 + NAD+  (cytosol)
   Genes: WP_066453977.1

109. GDP diphosphokinase, EC 2.7.6.5
   ATP + GDP → AMP + H+ + Guanosine 3',5'-bis(diphosphate)  (cytosol)
   Genes: WP_066452525.1 or WP_066458996.1

110. Guanosine-3',5'-bis(diphosphate) 3'-diphosphatase, EC 3.1.7.2
   H2O + Guanosine 3',5'-bis(diphosphate) → GDP + Diphosphate  (cytosol)
   Genes: WP_066452525.1

111. Glutathione hydralase (periplasmic), EC 3.4.19, 3.4.19.13
   Reduced glutathione + H2O → Cys-Gly + L-Glutamate  (periplasm)
   Genes: WP_066454652.1

112. GTP cyclohydrolase I, EC 3.5.4.16
   GTP + H2O → 2-Amino-4-hydroxy-6-(erythro-1,2,3-trihydroxypropyl)dihydropteridine triphosphate + Formate + H+  (cytosol)
   Genes: WP_066459351.1

113. Dihydroneopterin triphosphate pyrophosphatase, EC 3.6.1.67
   2-Amino-4-hydroxy-6-(erythro-1,2,3-trihydroxypropyl)dihydropteridine triphosphate + H2O → Dihydroneopterin monophosphate + H+ + Diphosphate  (cytosol)
   Genes: WP_066453791.1 or WP_066456810.1 or WP_066457377.1 or WP_066458521.1 or WP_084386542.1

114. Dihydroneopterin monophosphate dephosphorylase, EC 3.6.1.-
   Dihydroneopterin monophosphate + H2O → Dihydroneopterin + Phosphate  (cytosol)
   Genes: WP_066453791.1 or WP_066454556.1 or WP_066457377.1 or WP_066458521.1 or WP_084386542.1

115. Dihydroneopterin aldolase reversible, EC 4.1.2.25
   Dihydroneopterin ⇌ 6-hydroxymethyl dihydropterin + Glycolaldehyde  (cytosol)

116. 6-hydroxymethyl-dihydropterin pyrophosphokinase, EC 2.7.6.3
   6-hydroxymethyl dihydropterin + ATP → 6-hydroxymethyl-dihydropterin pyrophosphate + AMP + H+  (cytosol)
   Genes: WP_066457159.1

117. GTP cyclohydrolase II (25drapp), EC 3.5.4.25
   GTP + 3 H2O → 2,5-Diamino-6-(ribosylamino)-4-(3H)-pyrimidinone 5'-phosphate + Formate + 2 H+ + Diphosphate  (cytosol)
   Genes: WP_066453262.1 or WP_066458612.1

118. Diaminohydroxyphosphoribosylaminopryrimidine deaminase (25drapp), EC 3.5.4.26
   2,5-Diamino-6-(ribosylamino)-4-(3H)-pyrimidinone 5'-phosphate + H+ + H2O → 5-Amino-6-(5'-phosphoribosylamino)uracil + Ammonium  (cytosol)
   Genes: WP_084386516.1

119. 5-amino-6-(5-phosphoribosylamino)uracil reductase, EC 1.1.1.193
   5-Amino-6-(5'-phosphoribosylamino)uracil + H+ + NADPH → 5-Amino-6-(5'-phosphoribitylamino)uracil + NADP+  (cytosol)
   Genes: WP_084386516.1

120. Pyrimidine phosphatase, EC 3.1.3.-
   5-Amino-6-(5'-phosphoribitylamino)uracil + H2O → 4-(1-D-Ribitylamino)-5-aminouracil + Phosphate  (cytosol)
   Genes: WP_066455960.1

121. GTP diphosphokinase, EC 2.7.6.5
   ATP + GTP → AMP + Guanosine 3'-diphosphate 5'-triphosphate + H+  (cytosol)
   Genes: WP_066458996.1

122. Guanosine 3'-diphosphate 5'-triphosphate 3'-diphosphatase, EC 3.1.7.2
   Guanosine 3'-diphosphate 5'-triphosphate + H2O → GTP + Diphosphate  (cytosol)
   Genes: WP_066452525.1

123. Guanosine-5'-triphosphate,3'-diphosphate diphosphatase, EC 3.6.1.40
   Guanosine 3'-diphosphate 5'-triphosphate + H2O → H+ + Phosphate + Guanosine 3',5'-bis(diphosphate)  (cytosol)
   Genes: WP_066459134.1

124. Hydroxyethylthiazole kinase, EC 2.7.1.50
   4-Methyl-5-(2-hydroxyethyl)-thiazole + ATP → 4-Methyl-5-(2-phosphoethyl)-thiazole + ADP + H+  (cytosol)
   Genes: WP_066453977.1

125. Hydroxymethylpyrimidine kinase (ATP), EC 2.7.1.49
   4-Amino-5-hydroxymethyl-2-methylpyrimidine + ATP → 4-Amino-2-methyl-5-phosphomethylpyrimidine + ADP + H+  (cytosol)
   Genes: WP_066454997.1 or WP_066455170.1 or WP_066456766.1

126. Isochorismate synthase, EC 5.4.4.2
   Chorismate ⇌ Isochorismate  (cytosol)
   Genes: WP_084386482.1

127. Isochorismatase, EC 3.3.2.1
   H2O + Isochorismate → 2,3-Dihydro-2,3-dihydroxybenzoate + Pyruvate  (cytosol)
   Genes: WP_066454799.1

128. 2,3-dihydro-2,3-dihydroxybenzoate dehydrogenase, EC 1.3.1.28
   2,3-Dihydro-2,3-dihydroxybenzoate + NAD+ ⇌ 2,3-Dihydroxybenzoate + H+ + NADH  (cytosol)
   Genes: WP_066455146.1

129. 2,3-dihydroxybenzoate adenylate synthase, EC 2.7.7.58
   2,3-Dihydroxybenzoate + ATP + H+ → (2,3-Dihydroxybenzoyl)adenylate + Diphosphate  (cytosol)
   Genes: WP_066454810.1

130. Enterochelin synthase
   3 (2,3-Dihydroxybenzoyl)adenylate + 3 L-seryl-AMP → 6 AMP + Enterochelin + 6 H+  (cytosol)

131. Lipoyl(octanoyl) transferase
   H+ + Octanoyl-ACP (n-C8:0ACP) → Acyl carrier protein + Octanoate (protein bound)  (cytosol)
   Genes: WP_066457483.1

132. 3-methyl-2-oxobutanoate hydroxymethyltransferase, EC 2.1.2.11
   3-Methyl-2-oxobutanoate + H2O + 5,10-Methylenetetrahydrofolate → 2-Dehydropantoate + 5,6,7,8-Tetrahydrofolate  (cytosol)
   Genes: WP_066458056.1

133. 2-dehydropantoate 2-reductase, EC 1.1.1.169
   2-Dehydropantoate + H+ + NADPH → NADP+ + (R)-Pantoate  (cytosol)
   Genes: WP_066453151.1

134. NAD diphosphatase, EC 3.6.1.9
   H2O + NAD+ → AMP + 2 H+ + NMN  (cytosol)
   Genes: WP_066455304.1 or WP_066458954.1

135. Nicotinamide-nucleotide adenylyltransferase, EC 2.7.7.18
   ATP + H+ + NMN → NAD+ + Diphosphate  (cytosol)
   Genes: WP_066452898.1

136. NAD kinase, EC 2.7.1.23
   ATP + NAD+ → ADP + H+ + NADP+  (cytosol)
   Genes: WP_066455217.1

137. NAD nucleosidase, EC 3.5.1.-
   H2O + NAD+ → ADPribose + H+ + Nicotinamide  (cytosol)

138. Nicotinamidase, EC 3.5.1.19
   H2O + Nicotinamide → Nicotinate + Ammonium  (cytosol)
   Genes: WP_066457246.1

139. Nicotinic acid mononucleotide pyrophosphorylase, EC 6.3.4.21
   ATP + H2O + Nicotinate + 5-Phospho-alpha-D-ribose 1-diphosphate → ADP + Nicotinate D-ribonucleotide + Phosphate + Diphosphate  (cytosol)
   Genes: WP_066452877.1

140. NAD synthase (nh3), EC 6.3.1.5
   ATP + Deamino-NAD+ + Ammonium → AMP + H+ + NAD+ + Diphosphate  (cytosol)
   Genes: WP_066453728.1

141. Pyridoxal kinase, EC 2.7.1.35
   ATP + Pyridoxal → ADP + H+ + Pyridoxal 5'-phosphate  (cytosol)

142. Ribosylnicotinamide kinase, EC 2.7.1.22
   ATP + N Ribosylnicotinamide C11H15N2O5 → ADP + H+ + NMN  (cytosol)
   Genes: WP_066457888.1

143. (L-seryl)adenylate synthase
   ATP + H+ + L-Serine ⇌ Diphosphate + L-seryl-AMP  (cytosol)
   Genes: WP_084386484.1

144. Tyrosine lyase, EC 4.1.99.19
   S-Adenosyl-L-methionine + NADPH + L-Tyrosine → P-Cresol + 5'-Deoxyadenosine + Dehydroglycine + H+ + L-Methionine + NADP+  (cytosol)
   Genes: WP_066456769.1

Genes: WP_066456887.1, WP_084386532.1, WP_084386815.1, WP_066459354.1, WP_066456832.1, WP_066454936.1, WP_084386516.1, WP_066454369.1, WP_066457003.1, WP_066459272.1, WP_066459180.1, WP_066459274.1, WP_084386758.1, WP_084386744.1, WP_066459264.1, WP_066459276.1, WP_066452896.1, WP_066459366.1, WP_084386729.1, WP_066458612.1, WP_066455146.1, WP_066454810.1, WP_066457161.1, WP_066455890.1, WP_066458526.1, WP_066459128.1, WP_066456402.1, WP_066453314.1, WP_066453890.1, WP_066453791.1, WP_066454556.1, WP_066457377.1, WP_066458521.1, WP_084386542.1, WP_066456810.1, WP_066456845.1, WP_066453151.1, WP_066455607.1, WP_066456561.1, WP_066457024.1, WP_066453977.1, WP_066457645.1, WP_066455213.1, WP_084386405.1, WP_066455835.1, WP_066457113.1, WP_066458883.1, WP_066454994.1, WP_084386624.1, WP_066452525.1, WP_066458996.1, WP_066454882.1, WP_066459525.1, WP_066455063.1, WP_066456351.1, WP_066455654.1, WP_066454652.1, WP_066452815.1, WP_066459351.1, WP_066453262.1, WP_066459134.1, WP_084386661.1, WP_066457530.1, WP_066455753.1, WP_066454997.1, WP_066455170.1, WP_066456766.1, WP_066457159.1, WP_066452683.1, WP_066452685.1, WP_066452679.1, WP_084386482.1, WP_066454799.1, WP_066457510.1, WP_066457483.1, WP_066453255.1, WP_066452864.1, WP_066458940.1, WP_066457100.1, WP_066458924.1, WP_066458056.1, WP_066459270.1, WP_084386352.1, WP_066456656.1, WP_084386349.1, WP_066455304.1, WP_066458954.1, WP_066455217.1, WP_066453728.1, WP_066452877.1, WP_066452898.1, WP_066457246.1, WP_066457000.1, WP_084386614.1, WP_066453905.1, WP_066459533.1, WP_066459581.1, WP_066456758.1, WP_066456796.1, WP_066452558.1, WP_066453407.1, WP_066455667.1, WP_066456382.1, WP_066455960.1, WP_066458722.1, WP_066455851.1, WP_066453354.1, WP_066459529.1, WP_066458624.1, WP_066456998.1, WP_066458609.1, WP_066455104.1, WP_066457888.1, WP_084386484.1, WP_066457819.1, WP_066459175.1, WP_066457729.1, WP_066458604.1, WP_066456769.1, WP_066455888.1, WP_084386552.1, WP_066455750.1, WP_066455155.1

Subsystem: Cofactor and Prosthetic Group Biosynthesis